# ELOB
Organism: Homo sapiens

Predicted complexes listed under this subunit:
- ELOC, ELOB, CUL5, OGDHL [hu.MAP]
- SOCS3, ELOC, ELOB, AMBRA1 [hu.MAP3]
- ELOC, ELOB [Havugimana2012, hu.MAP2]
- ELOC, ELOB, NUP37, ASB9, RNF7 [hu.MAP2]
- BMPR1B, SOCS6, RAP2A, ELOB, RAPGEF6 [Compleat, NetworkBlast]
- SOCS7, SOCS3, SOCS6, SOCS5, ARIH2, RAB40AL, RAB40B, ELOC, ELOB, NEDD8, SOCS4, RAB40A, CUL5, ASB9, PCMTD1, RAB40C, SPSB2, ISCA1, AMBRA1, TULP4, CISH, PCMTD2, WSB2, RNF7, ASB3, WSB1 [hu.MAP3]
- SOCS2, SOCS7, SOCS6, SOCS5, ARIH2, RAB40AL, RAB40B, LRRC41, ELOC, ELOB, TNNI3K, LRRC28, SOCS4, RAB40A, ASB13, CUL5, PCMTD1, RAB40C, SPSB2, ISCA1, ASB8, TULP4, CISH, PCMTD2, WSB2, RNF7, ASB3, ASB1, WSB1 [hu.MAP3]
- SOCS2, SOCS7, SOCS3, SOCS6, SOCS5, ARIH2, RAB40AL, RAB40B, LRRC41, ELOC, ELOB, NEDD8, LRRC28, SOCS4, RAB40A, ASB13, CUL5, ASB9, PCMTD1, RAB40C, SPSB2, AMBRA1, ASB8, TULP4, CISH, PCMTD2, WSB2, RNF7, ASB3, ASB1, WSB1 [hu.MAP3]
- SOCS2, SOCS7, SOCS3, SOCS6, SOCS5, ARIH2, RAB40AL, NUDT6, RAB40B, LRRC41, ELOC, ELOB, NEDD8, LRRC28, SOCS4, RAB40A, ASB13, CUL5, ASB9, PCMTD1, RAB40C, SPSB2, ISCA1, AMBRA1, TULP4, CISH, PCMTD2, WSB2, RNF7, ASB3, ASB1, WSB1 [hu.MAP3]